# DCAR_022480 targets

Organism: Daucus carota
Source: PlantRegMap
Method: promoter scan with the factor's binding motif, no further support

Genes with the motif in their promoter (575):
DCAR_027289, DCAR_025764, DCAR_002936, DCAR_013694, DCAR_015016, DCAR_003941, DCAR_010392, DCAR_001988, DCAR_003357, DCAR_026973, DCAR_030650, DCAR_011387, DCAR_014070, DCAR_011512, DCAR_019145, DCAR_027943, DCAR_006395, DCAR_030170, DCAR_006518, DCAR_027558, DCAR_025618, DCAR_025741, DCAR_000781, DCAR_012732, DCAR_015425,
DCAR_004867, DCAR_002542, DCAR_012480, DCAR_012283, DCAR_006371, DCAR_002708, DCAR_029260, DCAR_021275, DCAR_020039, DCAR_018545, DCAR_030545, DCAR_020266, DCAR_016167, DCAR_004854, DCAR_018221, DCAR_007166, DCAR_023566, DCAR_027176, DCAR_024374, DCAR_030652, DCAR_009764, DCAR_014784, DCAR_005232, DCAR_020624, DCAR_010837,
DCAR_024452, DCAR_002341, DCAR_016858, DCAR_012369, DCAR_026496, DCAR_011007, DCAR_015762, DCAR_005867, DCAR_010622, DCAR_002844, DCAR_024686, DCAR_031180, DCAR_003163, DCAR_004564, DCAR_015018, DCAR_015850, DCAR_022146, DCAR_024861, DCAR_015079, DCAR_027649, DCAR_014530, DCAR_012490, DCAR_010305, DCAR_011099, DCAR_011600,
DCAR_005320, DCAR_025673, DCAR_028857, DCAR_008283, DCAR_004296, DCAR_003075, DCAR_031385, DCAR_007820, DCAR_003633, DCAR_027230, DCAR_013167, DCAR_029027, DCAR_011834, DCAR_019609, DCAR_021200, DCAR_006593, DCAR_014883, DCAR_015685, DCAR_005719, DCAR_012777, DCAR_027143, DCAR_017829, DCAR_027191, DCAR_026404, DCAR_006529,
DCAR_002432, DCAR_027456, DCAR_010928, DCAR_013753, DCAR_017751, DCAR_001610, DCAR_031613, DCAR_013468, DCAR_005042, DCAR_019369, DCAR_003995, DCAR_013522, DCAR_009851, DCAR_002879, DCAR_012284, DCAR_014931, DCAR_026716, DCAR_017332, DCAR_016510, DCAR_029415, DCAR_012792, DCAR_022320, DCAR_015007, DCAR_023011, DCAR_013089,
DCAR_013976, DCAR_017129, DCAR_007186, DCAR_013127, DCAR_016328, DCAR_015688, DCAR_016743, DCAR_014522, DCAR_003299, DCAR_019763, DCAR_030411, DCAR_027207, DCAR_010361, DCAR_029043, DCAR_030720, DCAR_019821, DCAR_028032, DCAR_030727, DCAR_008374, DCAR_030725, DCAR_022493, DCAR_024040, DCAR_022276, DCAR_021376, DCAR_008712,
DCAR_007273, DCAR_017573, DCAR_008941, DCAR_000547, DCAR_021720, DCAR_004968, DCAR_017867, DCAR_002584, DCAR_005246, DCAR_022018, DCAR_016356, DCAR_005903, DCAR_008414, DCAR_020837, DCAR_000746, DCAR_026264, DCAR_030462, DCAR_009078, DCAR_026614, DCAR_017688, DCAR_002648, DCAR_025630, DCAR_029888, DCAR_031020, DCAR_026965,
DCAR_026247, DCAR_015244, DCAR_003689, DCAR_007604, DCAR_000362, DCAR_012446, DCAR_011440, DCAR_020285, DCAR_004470, DCAR_019095, DCAR_016417, DCAR_001736, DCAR_020720, DCAR_032218, DCAR_011339, DCAR_013825, DCAR_011513, DCAR_004247, DCAR_003858, DCAR_027802, DCAR_017497, DCAR_004871, DCAR_021494, DCAR_028623, DCAR_013394,
DCAR_021514, DCAR_031221, DCAR_023779, DCAR_020707, DCAR_030006, DCAR_015660, DCAR_008763, DCAR_016176, DCAR_006830, DCAR_029369, DCAR_012201, DCAR_017161, DCAR_001667, DCAR_012419, DCAR_030847, DCAR_011983, DCAR_027142, DCAR_023648, DCAR_025203, DCAR_006513, DCAR_007829, DCAR_006897, DCAR_025976, DCAR_018028, DCAR_015074,
DCAR_020571, DCAR_029616, DCAR_028942, DCAR_005823, DCAR_027611, DCAR_031112, DCAR_013512, DCAR_025444, DCAR_006396, DCAR_030153, DCAR_021560, DCAR_007374, DCAR_030946, DCAR_000617, DCAR_022073, DCAR_008776, DCAR_010169, DCAR_008609, DCAR_006315, DCAR_026413, DCAR_025716, DCAR_026848, DCAR_000320, DCAR_031653, DCAR_029402,
DCAR_028483, DCAR_028379, DCAR_013874, DCAR_025118, DCAR_014128, DCAR_021977, DCAR_012799, DCAR_027263, DCAR_023460, DCAR_009176, DCAR_029250, DCAR_003537, DCAR_014998, DCAR_016889, DCAR_026633, DCAR_028249, DCAR_030413, DCAR_012449, DCAR_007088, DCAR_021862, DCAR_031380, DCAR_006906, DCAR_010807, DCAR_027355, DCAR_026553,
DCAR_025091, DCAR_028811, DCAR_022430, DCAR_026040, DCAR_009502, DCAR_011003, DCAR_004540, DCAR_025467, DCAR_020097, DCAR_018614, DCAR_024764, DCAR_011920, DCAR_023823, DCAR_009401, DCAR_003249, DCAR_026896, DCAR_026631, DCAR_027776, DCAR_001047, DCAR_002845, DCAR_026135, DCAR_010309, DCAR_021867, DCAR_009372, DCAR_018630,
DCAR_006963, DCAR_013727, DCAR_002035, DCAR_009508, DCAR_023335, DCAR_024660, DCAR_012572, DCAR_027664, DCAR_022327, DCAR_020652, DCAR_021310, DCAR_025968, DCAR_022804, DCAR_002504, DCAR_011863, DCAR_023320, DCAR_027287, DCAR_012699, DCAR_011363, DCAR_015579, DCAR_029766, DCAR_031779, DCAR_023424, DCAR_026899, DCAR_018611,
DCAR_013222, DCAR_006621, DCAR_020211, DCAR_026634, DCAR_030105, DCAR_013891, DCAR_016654, DCAR_003329, DCAR_008970, DCAR_003091, DCAR_021868, DCAR_013647, DCAR_010610, DCAR_026501, DCAR_001843, DCAR_028428, DCAR_018321, DCAR_031715, DCAR_032219, DCAR_021127, DCAR_014865, DCAR_015169, DCAR_011853, DCAR_031111, DCAR_023820,
DCAR_015072, DCAR_031384, DCAR_018200, DCAR_024472, DCAR_008708, DCAR_011675, DCAR_016753, DCAR_007265, DCAR_028581, DCAR_027923, DCAR_023007, DCAR_004586, DCAR_014993, DCAR_029383, DCAR_031373, DCAR_009812, DCAR_014856, DCAR_022387, DCAR_021919, DCAR_000590, DCAR_014540, DCAR_005665, DCAR_016099, DCAR_002152, DCAR_029523,
DCAR_001654, DCAR_026016, DCAR_003488, DCAR_023807, DCAR_002773, DCAR_013725, DCAR_010895, DCAR_018970, DCAR_016110, DCAR_002290, DCAR_013103, DCAR_028042, DCAR_026283, DCAR_012879, DCAR_023520, DCAR_023549, DCAR_022338, DCAR_010919, DCAR_002377, DCAR_002419, DCAR_024412, DCAR_012556, DCAR_029949, DCAR_003994, DCAR_027254,
DCAR_007360, DCAR_008926, DCAR_026694, DCAR_021866, DCAR_011956, DCAR_006705, DCAR_010202, DCAR_005282, DCAR_002345, DCAR_012198, DCAR_003559, DCAR_011852, DCAR_025647, DCAR_008681, DCAR_014516, DCAR_023662, DCAR_012436, DCAR_004182, DCAR_021600, DCAR_013216, DCAR_021475, DCAR_011811, DCAR_004223, DCAR_018974, DCAR_014678,
DCAR_004703, DCAR_021330, DCAR_017399, DCAR_030521, DCAR_030848, DCAR_022676, DCAR_002864, DCAR_012473, DCAR_001347, DCAR_030633, DCAR_007816, DCAR_026152, DCAR_014912, DCAR_030226, DCAR_010433, DCAR_026968, DCAR_001764, DCAR_001458, DCAR_007016, DCAR_025404, DCAR_008673, DCAR_021591, DCAR_017040, DCAR_017251, DCAR_011172,
DCAR_002423, DCAR_029037, DCAR_020709, DCAR_021840, DCAR_009344, DCAR_006196, DCAR_005901, DCAR_003349, DCAR_022178, DCAR_002565, DCAR_009371, DCAR_016095, DCAR_007986, DCAR_030321, DCAR_023415, DCAR_003178, DCAR_016367, DCAR_011485, DCAR_032057, DCAR_005845, DCAR_023671, DCAR_016187, DCAR_026065, DCAR_008890, DCAR_013603,
DCAR_005541, DCAR_025026, DCAR_027781, DCAR_000673, DCAR_022763, DCAR_006025, DCAR_011630, DCAR_018631, DCAR_032351, DCAR_014241, DCAR_019351, DCAR_010352, DCAR_023577, DCAR_003807, DCAR_017848, DCAR_002241, DCAR_029762, DCAR_020824, DCAR_012786, DCAR_013077, DCAR_016005, DCAR_025355, DCAR_023195, DCAR_012375, DCAR_002375,
DCAR_014422, DCAR_004222, DCAR_014022, DCAR_013726, DCAR_021390, DCAR_022800, DCAR_030476, DCAR_007026, DCAR_017902, DCAR_016836, DCAR_032000, DCAR_027673, DCAR_020454, DCAR_001958, DCAR_027189, DCAR_014589, DCAR_029694, DCAR_024458, DCAR_008663, DCAR_030649, DCAR_000629, DCAR_015756, DCAR_011161, DCAR_018934, DCAR_020148,
DCAR_017421, DCAR_016255, DCAR_004326, DCAR_031318, DCAR_030648, DCAR_006662, DCAR_016091, DCAR_006743, DCAR_016488, DCAR_021904, DCAR_024168, DCAR_009941, DCAR_013765, DCAR_005774, DCAR_022483, DCAR_003489, DCAR_017008, DCAR_023621, DCAR_007963, DCAR_015642, DCAR_013885, DCAR_024316, DCAR_015815, DCAR_007554, DCAR_026651,
DCAR_030651, DCAR_014072, DCAR_019611, DCAR_012640, DCAR_014066, DCAR_018602, DCAR_023739, DCAR_017822, DCAR_014439, DCAR_028907, DCAR_026450, DCAR_026489, DCAR_023303, DCAR_029886, DCAR_011257, DCAR_012239, DCAR_002575, DCAR_030765, DCAR_021092, DCAR_023567, DCAR_025813, DCAR_013763, DCAR_011842, DCAR_003997, DCAR_003391
